Vesicle trafficking > post-Golgi trafficking > vesicle tethering > TRAPP-II complex-specific components > component TRS120/VAN4
Olea europaea, MapMan bin assignment (PLAZA 5.0)

Identifier: 22.3.4.6.1
Parent bin: Vesicle trafficking > post-Golgi trafficking > vesicle tethering > TRAPP-II complex-specific components

Genes assigned to this bin (1):
- Oeu056766.2
